Fatty Acid Degradation in Mycobacterium genavense ATCC 51234
Subsystem of EMBL GEMs Mycobacterium genavense ATCC 51234, a genome-scale metabolic model of Mycobacterium genavense ATCC 51234. It holds 3 reactions and 7 genes.
The model file names no subsystems; reactions are grouped by the subsystem or pathway that their identifiers have in BiGG, VMH, KEGG or MetaCyc, so a group may be only a fragment of its pathway.

1. Acyl-CoA dehydrogenase (butanoyl-CoA) (ACOAD1), EC 1.3.99.2
   Crotonoyl-CoA + H+ + NADH => Butanoyl-CoA + NAD+  (cytosol)
   Genes: WP_025734975.1 or WP_025737709.1 or WP_025737901.1

2. Acyl-CoA dehydrogenase (hexanoyl-CoA) (ACOAD2), EC 1.3.1.44
   H+ + Trans-Hex-2-enoyl-CoA + NADH => Hexanoyl-CoA (n-C6:0CoA) + NAD+  (cytosol)
   Genes: WP_025734975.1 or WP_025737709.1

3. Fatty acid  CoA ligase  tetradecanoate (FACOAL140)
   ATP + CoA + Tetradecanoate (n-C14:0) => AMP + Diphosphate + Tetradecanoyl-CoA (n-C14:0CoA)  (cytosol)
   Genes: WP_025736505.1 or WP_025736810.1 or WP_025737421.1 or WP_084298674.1